galactolipid biosynthesis I

Organism: Ananas comosus
Source: PineappleCyc enzyme list, placed on PMN pathways by enzyme name (computationally predicted pathway/genome database)

Steps:
1. UDP-α-D-galactose + a 1,2-diacyl-sn-glycerol => a 1,2-diacyl-3-O-(β-D-galactopyranosyl)-sn-glycerol + UDP + H+ (EC 2.4.1.46; 2.4.1.46-RXN)
   enzyme: monogalactosyldiacylglycerol synthase, encoded by Aco025855, Aco006436, Aco011528, Aco019702
2. 2 1,2-diacyl-3-O-(β-D-galactopyranosyl)-sn-glycerol => a 1,2-diacyl-sn-glycerol + a 1,2-diacyl-3-O-[β-D-galactosyl-(1→6)-β-D-galactosyl]-sn-glycerol (EC 2.4.1.184; RXN-1226)
   no enzyme is linked to this step in the database
3. a 1,2-diacyl-3-O-(β-D-galactopyranosyl)-sn-glycerol + a 1,2-diacyl-3-O-[β-D-galactosyl-(1→6)-β-D-galactosyl]-sn-glycerol => a trigalactosyldiacylglycerol + a 1,2-diacyl-sn-glycerol (EC 2.4.1.184; RXN-9721)
   no enzyme is linked to this step in the database
4. a 1,2-diacyl-3-O-(β-D-galactopyranosyl)-sn-glycerol + a trigalactosyldiacylglycerol => a tetragalactosyldiacylglycerol + a 1,2-diacyl-sn-glycerol (EC 2.4.1.184; RXN-16635)
   no enzyme is linked to this step in the database
5. UDP-α-D-galactose + a 1,2-diacyl-3-O-(β-D-galactopyranosyl)-sn-glycerol => an α,β-digalactosyldiacylglycerol + UDP + H+ (EC 2.4.1.241; RXN-1225)
   enzyme: digalactosyldiacylglycerol synthase, encoded by Aco000606, Aco016773, Aco016848, Aco017688, Aco007825
   follows step 1

Genes (9): Aco025855, Aco006436, Aco011528, Aco019702, Aco000606, Aco016773, Aco016848, Aco017688, Aco007825

Identifier: PWY-401
Synonyms: galactosylglyceride biosynthesis I; glycosylglyceride biosynthesis
Pathway class: Glycolipid Biosynthesis
Evidence in the reference record: computational

Summary (from the reference record of this pathway):
General Info Phosphoglycerides (phospholipids) are major membrane lipids found in nature which have phosphate as their hydrophilic heads. In contrast, the plant plastid (including chloroplast) membrane only has phosphoglycerides as a minor constituent. Instead, glycosylglycerides (glycolipids) are the main membrane lipids, which have sugars as their hydrophilic heads. There are three important glycosylglycerides: monogalactosyldiacylglycerol (MGDG), digalactosyldiacylglycerol (DGDG), and sulfoquinovosyldiacylglycerol (SQDG, see sulfolipid biosynthesis). Both MGDG and DGDG have galactose as the sugar group and are also known as galactolipids. SQDG has sulfoquinovose as the sugar group and is thus known as sulfolipid. All these glycosylglycerides are synthesized within the chloroplast using diacylglycerol (DAG) as the substrate. In plants, DAG and DAG-derived glycosylglycerides are classified as either prokaryotic or eukaryotic. The prokaryotic pathway uses fatty acids synthesized de novo in plastids. Because of the substrate specificity of plastid acyltransferases, the DAG pool made from the prokaryotic pathway has 16-carbon fatty acids at the sn-2 position of glycerol backbone, and 18-carbon at the sn-1 position. The C18/C16 structure is similar to that of cyanobacteria glycerolipids and is called prokaryotic. In the eukaryotic pathway, fatty acids synthesized in plastids are exported to cytosol, and are used in endoplasmic reticulum for the synthesis of DAG. Because of the substrate specificity of ER isozyme acyltransferases, the DAG pool is highly enriched with 18-carbon fatty acids at sn-1 and sn-2 positions. The C18/C18 structure is only found in eukaryotic lipids, and is thus called eukaryotic. About this pathway In Arabidopsis, MGD1 and DGD1 are responsible for the bulk of MGDG and DGDG biosynthesis, respectively. MGD2, MGD3 and DGD2 are of conditional importance in glycolipid biosynthesis when the plants are under phosphate deprivation. In addition to MGDG and DGDG, under certain circumstances, plants can synthesize higher galactosylated forms of galactoglycerolipids by a galactolipid:galactolipid galactosyltransferase (GGGT). The GGGT activity is not detectable in plants under normal growth conditions. Since GGGT activity also generates a DAG molecule, by providing DAG, it is postulated to be involved in remodeling of MGDG or triacylglycerol biosynthesis in extreme conditions.
